Pathway: Galactose metabolism - Dechloromonas denitrificans
KEGG pathway dden00052
Organism: Dechloromonas denitrificans (Prokaryotes > Bacteria > Betaproteobacteria > Dechloromonas)
Derived from the reference map by orthology, which does not show that the pathway is active here.
Class: Metabolism > Carbohydrate metabolism

## Reactions
* UDP-alpha-D-galactose <=> UDP-glucose. UDP-glucose <=> UDP-alpha-D-galactose (R00291, EC 5.1.3.2). Catalysed by UDP-glucose 4-epimerase: galE (KI615_09755), galE (KI615_10335).
* D-Tagatose 6-phosphate <=> D-Tagatose 1,6-bisphosphate. D-Tagatose 6-phosphate + ATP <=> D-Tagatose 1,6-bisphosphate + ADP (R03236, EC 2.7.1.11). Catalysed by ATP-dependent phosphofructokinase / diphosphate-dependent phosphofructokinase: KI615_06535.
* alpha-D-Glucose <=> alpha-D-Glucose 6-phosphate. ATP + alpha-D-Glucose <=> ADP + alpha-D-Glucose 6-phosphate (R01786, EC 2.7.1.2). Catalysed by glucokinase: glk (KI615_18240).
* D-Glucose 1-phosphate <=> UDP-glucose. UTP + D-Glucose 1-phosphate <=> Diphosphate + UDP-glucose (R00289, EC 2.7.7.9). Catalysed by UTP--glucose-1-phosphate uridylyltransferase: galU (KI615_09760), galU (KI615_14490).
* D-Glucose 1-phosphate <=> alpha-D-Glucose 6-phosphate (R00959, EC 5.4.2.2). Catalysed by phosphoglucomutase: pgm (KI615_05240); phosphomannomutase / phosphoglucomutase: KI615_06160.
